cutin biosynthesis

Organism: Kalanchoe fedtschenkoi
Source: KfedtschenkoiCyc enzyme list, placed on PMN pathways by enzyme name (computationally predicted pathway/genome database)

Identifier: PWY-321
Synonyms: cutin monomer biosynthesis
Pathway class: Epidermal Structures; Fatty Acid and Lipid Biosynthesis
Evidence in the reference record: experimental
References: PMID 18440267, 11493698, 17868380, 16404574

Summary (from the reference record of this pathway):
Above-ground epidermal surfaces of vascular plants are covered by a lipophilic layer known as the cuticle. The cuticle functions as a barrier to control the movement of gas, water and solute, as well as plant pathogens. Plant cuticles are composed of cutin and cuticular wax. Cutin is a polymer comprised of cutin monomers that are attached to each other by an ester linkage. Cutin monomers include C16 and C18 fatty acids and their derivatives, and glycerol. Among the fatty acid derivatives, ω-hydroxy-, polyhydroxy-, and epoxy-fatty acids are typical cutin monomers. α,ω-dicarboxylic acids are signatures of suberin (see suberin monomers biosynthesis), and are generally found in trace level in cutin. However, they count for more than 50% of cutin monomers in Arabidopsis. Among the enzymes characterized for the pathway, the Arabidopsis CYP86A8 and CYP94C1 both catalyze ω:-hydroxylation of fatty acids. However they displayed distinct substrate specificities. While, CYP86A8 was capable hydroxylate palmitate and stearate, but not expoxy fatty acids[PMID 11493698], CYP94C1 more effectively metabolized the latter[PMID 17868380]. A CYP P450 activity detected in soybean also had preference towards fatty acid epoxides.

Steps:
1. oleoyl-CoA + H2O => H+ + oleate + coenzyme A (EC 3.1.2.2; RXN-9666)
   no enzyme is linked to this step in the database
2. oleate + dioxygen + a reduced [NADPH-hemoprotein reductase] => 18-hydroxyoleate + an oxidized [NADPH-hemoprotein reductase] + H2O (EC 1.14.14.80; RXN-16400)
   enzyme: oleate 18-hydroxylase, encoded by Kaladp0674s0159
3. 18-hydroxyoleate + NADP+ => 18-oxo-oleate + NADPH + H+ (EC 1.1.1; RXN-16416)
   enzyme: 18-hydroxyoleate dehydrogenase, encoded by Kaladp0101s0092, Kaladp0047s0237, Kaladp0050s0200, Kaladp0092s0192
4. 18-oxo-oleate + NADP+ + H2O => α,ω-9Z-octadecenedioate + NADPH + 2 H+ (EC 1.2.1; RXN-16417)
   no enzyme is linked to this step in the database
5. a hydroperoxy-fatty-acyl-[lipid] + oleate => 9,10-epoxystearate + a hydroxy-fatty-acyl-[lipid] (EC 1.11.2.3; RXN-9804)
   no enzyme is linked to this step in the database
   follows step 1
6. 9,10-epoxystearate + dioxygen + a reduced [NADPH-hemoprotein reductase] => 9,10-epoxy-18-hydroxystearate + H2O + an oxidized [NADPH-hemoprotein reductase] (EC 1.14.14.80; RXN-9805)
   no enzyme is linked to this step in the database
7. a hydroperoxy-fatty-acyl-[lipid] + 18-hydroxyoleate => 9,10-epoxy-18-hydroxystearate + a hydroxy-fatty-acyl-[lipid] (EC 1.11.2.3; RXN-1064)
   no enzyme is linked to this step in the database
   follows step 2
8. 9,10-epoxy-18-hydroxystearate + H2O => 9,10,18-trihydroxystearate (EC 3.3.2; RXN-1065)
   no enzyme is linked to this step in the database
   follows step 6
9. 9,10-epoxystearate + H2O => (9R,10S)-dihydroxystearate (EC 3.3.2; RXN-9806)
   no enzyme is linked to this step in the database
   follows step 5
10. (9R,10S)-dihydroxystearate + dioxygen + a reduced [NADPH-hemoprotein reductase] => 9,10,18-trihydroxystearate + H2O + an oxidized [NADPH-hemoprotein reductase] (EC 1.14.14.80; RXN-9807)
   no enzyme is linked to this step in the database
11. palmitoyl-CoA + H2O => H+ + palmitate + coenzyme A (EC 3.1.2.2; PALMITOYL-COA-HYDROLASE-RXN)
   enzyme: palmitoyl-CoA thioesterase, encoded by Kaladp1295s0028, Kaladp0087s0022, Kaladp0016s0139, Kaladp0016s0138, Kaladp0068s0118, Kaladp0131s0024, Kaladp0131s0025, Kaladp0015s0125, Kaladp0417s0004
12. palmitate + dioxygen + a reduced [NADPH-hemoprotein reductase] => 16-hydroxypalmitate + an oxidized [NADPH-hemoprotein reductase] + H2O (EC 1.14.14.80; RXN-16398)
   no enzyme is linked to this step in the database
13. 16-hydroxypalmitate + NADP+ => H+ + 16-oxo-palmitate + NADPH (EC 1.1.1; RXN-9802)
   enzyme: 16-hydroxypalmitate dehydrogenase, encoded by Kaladp0101s0092, Kaladp0047s0237, Kaladp0050s0200, Kaladp0092s0192
14. 16-oxo-palmitate + NADP+ + H2O => 2 H+ + hexadecanedioate + NADPH (EC 1.2.1; RXN-9803)
   no enzyme is linked to this step in the database
15. 16-hydroxypalmitate + coenzyme A + ATP => 16-hydroxypalmitoyl-CoA + diphosphate + AMP (EC 6.2.1.3; RXN-16389)
   no enzyme is linked to this step in the database
   follows step 12
16. 16-hydroxypalmitoyl-CoA + NADPH + dioxygen + H+ => 10,16-dihydroxypalmitoyl-CoA + NADP+ + H2O (EC 1.14.13; RXN-1062)
   no enzyme is linked to this step in the database

Genes (14): Kaladp0674s0159, Kaladp0101s0092, Kaladp0047s0237, Kaladp0050s0200, Kaladp0092s0192, Kaladp1295s0028, Kaladp0087s0022, Kaladp0016s0139, Kaladp0016s0138, Kaladp0068s0118, Kaladp0131s0024, Kaladp0131s0025, Kaladp0015s0125, Kaladp0417s0004
